Genes and complexes involved in the DNA repair pathways
Mus musculus pathway, WikiPathways WP4946
This pathway was inferred from Homo sapiens pathway WP4946.gpml (WP4946_r142554) with a 95.0% conversion rate.
Classified as: DNA repair pathway

Genes and complexes involved in DNA repair pathways: mismatch repair, non-homologous end-joining, alternative end-joining, trans-lesion synthesis, nucleotide excision repair, base excision repair, homologous recombination repair, and the Fanconi anemia pathway.


Also drawn, without a connecting line: [DNA repair pathways]; Pcna; Mre11a; XRS2; Mgmt; Prkdc; Terf2; Rad50; Rap1a; Methyl-guanine DNA methyltransferase (MGMT); Alternative end-joining (Alt-EJ); Dclre1c; Nhej1; Lig4; Poll; Polm; Wrn; Brca2; Nbn; Rpa1; Fanconi Anemia Pathway (FA); Polb; Lig1; Exo1; Mlh1; Pms2; Chek1; Atr; Ccnh; Rbx1; Cdk7; Rad51c; Cetn2; Mnat1; Fan1; H2ax; Smug1; Mbd4; Mutyh; Tdg; HMGB1; Mpg; Xrcc1; Fen1; Pnkp; Nthl1; Ung; Ogg1

Gene products (118): Atm, Atr, Rpa1, Rpa2, Rpa3, Rfc1, Msh2, Msh3, Msh6, Rfc2, Rfc3, Rfc4, Rfc5, Exo1, Pcna, Mlh1, Pms2, Pole, Pole2, Pole3, Pole4, Pold1, Pold2, Pold3, Gm45928, Lig1, Rbx1, Ddb1, Ddb2, Cul4a, Cul4b, Xpc, Xpa, Rad23a, Rad23b, Cetn2, Ercc1, Ercc2, Ercc3, Ercc4, Ercc5, Ercc6, Ercc8, Cdk7, Mnat1, Ccnh, Gtf2h5, Gtf2h2, Gtf2h1, Gtf2h3, Gtf2h4, Xrcc4, Xrcc5, Xrcc6, Wrn, Prkdc, Dclre1c, Polm, Poll, Lig4, Nhej1, Ogg1, Nthl1, Neil2, Neil3, Apex1, Apex2, Pnkp, Xrcc1, Polb, Parp1, Parp2, Hmgb1, Lig3, Ung, Smug1, Mutyh, Mpg, Mbd4, Tdg, Fen1, Nbn, Mre11a, Brca2, Rad50, Rad51, Rad52, Rad54b, Fanca, Fancd2, Fancc, Palb2, Fancm, Fancl, Brip1, Fanci, Fancg, Fancf, Fance, Fancb, Faap24, Faap100, Cenps, Fan1, Usp1, Wdr48, Chek1, H2ax, Brca1, Rad51c, Terf2, Rap1a, Rev3l, Rev1, Polh, Poli, Polk, Mgmt

Linked pathways: DNA repair pathways; Mismatch repair (MMR); Nucleotide excision repair (NER); Base excision repair (BER); Homologous recombination repair (HR); Non-homologous end joining (NHEJ)
Notes on components:
- [Mismatch repair (MMR)]: Wikipathway reference: WP531
- [Nucleotide excision repair (NER)]: Wikipathway reference: WP4753
- [Base excision repair (BER)]: Wikipathway reference: WP4752
- [Homologous recombination repair (HR)]: Wikipathway reference: WP186
- [Non-homologous end joining (NHEJ)]: Wikipathway reference: WP438
- XRS2: S. Cerevisiae: YDR369C
Literature for components:
- Fanconi Anemia Pathway (FA): PMID 20713514
- Trans-lesion synthesis (TLS): PMID 23838442
- Alternative end-joining (Alt-EJ): PMID 23565119
References:
- Kciuk M et al. (2020) Advances in DNA Repair-Emerging Players in the Arena of Eukaryotic DNA Repair. Int J Mol Sci. PMID 32486270
- Klinakis A et al. (2020) Targeting DNA repair in cancer: current state and novel approaches. Cell Mol Life Sci. PMID 31612241
- Decottignies A (2013) Alternative end-joining mechanisms: a historical perspective. Front Genet. PMID 23565119
- Goodman MF et al. (2013) Translesion DNA polymerases. Cold Spring Harb Perspect Biol. PMID 23838442
- Kee Y et al. (2010) Expanded roles of the Fanconi anemia pathway in preserving genomic stability. Genes Dev. PMID 20713514